Carbohydrate-active enzymes of one genome, by CAZy family (locus or protein name [GenBank protein]).
Glycoside Hydrolases (GH) in 42 proteins; GlycosylTransferases (GT) in 43 proteins; Polysaccharide Lyases (PL) in 2 proteins; Carbohydrate Esterases (CE) in 6 proteins; Carbohydrate-Binding Modules (CBM) in 12 proteins

GH3 (2): CJO79_12440 [AXV91727.1]; CJO79_11290 [AXV91515.1]
GH5 (2): endoglucanase, partial (fragment) [ART33566.1]; CJO79_16870 [AXV92718.1]
GH6+CBM2 (1): CJO79_23460 [AXV93854.1]
GH13 (2): CJO79_17225 (TreS) [AXV92781.1]; CJO79_17200 (TreY) [AXV92777.1]
GH15 (1): CJO79_09040 [AXV91121.1]
GH18 (1): CJO79_17390 [AXV94003.1]
GH23 (5): CJO79_11760 [AXV91603.1]; CJO79_12730 [AXV91782.1]; CJO79_08605 [AXV91045.1]; CJO79_15880 [AXV92613.1]; CJO79_02910 [AXV90015.1]
GH23+CBM50 (1): CJO79_07025 [AXV90766.1]
GH28 (4): CJO79_01075 [AXV89687.1]; CJO79_20235 [AXV94046.1]; CJO79_19985 [AXV93263.1]; CJO79_20230 [AXV93309.1]
GH32 (1): CJO79_21270 [AXV93489.1]
GH37 (1): CJO79_17400 [AXV92811.1]
GH73 (1): CJO79_17705 (FlgJ) [AXV92863.1]
GH77 (1): CJO79_17205 (MalQ) [AXV92778.1]
GH88 (1): CJO79_20520 [AXV93356.1]
GH102 (1): CJO79_02575 [AXV89955.1]
GH103 (2): CJO79_11985 (MltB) [AXV91644.1]; CJO79_22055 [AXV93622.1]
GH135 (1): CJO79_16445 [AXV92639.1]
GH166+CE21 (2): CJO79_05115 [AXV90418.1]; CJO79_01160 [AXV89703.1]
GH186 (3): CJO79_01630 [AXV89785.1]; CJO79_17350 [AXV92804.1]; CJO79_02410 (MdoG) [AXV89924.1]
GH191 (1): CJO79_05255 [AXV90446.1]
GHnc (3): CJO79_02465 [AXV89934.1]; CJO79_20025 [AXV93270.1]; CJO79_08320 [AXV90996.1]
GHnc+GH13 (1): CJO79_17230 [AXV92782.1]
GT1 (2): CJO79_03485 [AXV90119.1]; CJO79_07240 [AXV92520.1]
GT2 (11): CJO79_05460 [AXV90484.1]; CJO79_05455 [AXV90483.1]; CJO79_09720 [AXV91244.1]; CJO79_12890 [AXV91809.1]; CJO79_17480 (PgaC) [AXV92825.1]; CJO79_13090 [AXV91846.1]; CJO79_05450 [AXV90482.1]; CJO79_12880 [AXV91808.1]; CJO79_17800 [AXV92880.1]; CJO79_14160 [AXV92046.1]; CJO79_02405 [AXV89923.1]
GT4 (6): CJO79_20650 [AXV93380.1]; CJO79_20805 [AXV93406.1]; CJO79_03490 [AXV90120.1]; CJO79_20825 [AXV93410.1]; CJO79_06030 [AXV90583.1]; CJO79_05140 [AXV90423.1]
GT5 (1): CJO79_17235 [AXV92783.1]
GT9 (3): CJO79_12860 (WaaC) [AXV91804.1]; CJO79_13470 (WaaF) [AXV91913.1]; CJO79_18775 (WaaC) [AXV93051.1]
GT19 (1): CJO79_09230 [AXV91153.1]
GT20 (2): CJO79_19265 [AXV93138.1]; CJO79_21490 (OtsA) [AXV93525.1]
GT28 (1): CJO79_02760 (MurG) [AXV89987.1]
GT30 (1): CJO79_12855 [AXV91803.1]
GT32 (1): CJO79_17805 [AXV92881.1]
GT41 (1): CJO79_17440 [AXV92818.1]
GT51 (2): CJO79_02065 [AXV89860.1]; CJO79_03110 (MtgA) [AXV90052.1]
GT83 (2): CJO79_21875 [AXV93590.1]; CJO79_09705 [AXV91241.1]
GT104 (1): CJO79_11280 [AXV91514.1]
GT119 (2): CJO79_02755 (FtsW) [AXV89986.1]; CJO79_16005 [AXV92378.1]
GT121 (2): CJO79_05445 [AXV90481.1]; CJO79_13500 [AXV91919.1]
GT122 (1): CJO79_12885 [AXV92585.1]
GTnc (3): CJO79_20655 [AXV93381.1]; CJO79_20660 [AXV93382.1]; CJO79_08625 [AXV91047.1]
PL3 (1): CJO79_03115 [AXV90053.1]
PLnc (1): CJO79_20810 [AXV93407.1]
CE4 (1): CJO79_05880 [AXV90556.1]
CE4+GH153 (1): CJO79_17475 (PgaB) [AXV92824.1]
CE8 (1): CJO79_16850 [AXV92715.1]
CE11 (1): CJO79_02795 [AXV89994.1]
CBM32 (1): CJO79_17410 [AXV92813.1]
CBM48+GH13 (2): CJO79_17220 [AXV92780.1]; CJO79_17210 (TreZ) [AXV92779.1]
CBM50 (6): CJO79_15975 [AXV92372.1]; CJO79_07390 [AXV90831.1]; CJO79_10355 [AXV91360.1]; CJO79_05800 [AXV90541.1]; CJO79_07405 [AXV90833.1]; CJO79_11245 [AXV91510.1]
CBM63 (1): CJO79_12205 [AXV91682.1]

This is Ralstonia solanacearum T82.